Organism: Candidatus Methanobinarius endosymbioticus. Proteins placed by automatic annotation (unreviewed entries).

Member: pyridoxal 5'-phosphate synthase (glutamine hydrolyzing) (EC 4.3.3.6). Genes: pdxS (ALNOE001_13330, A0A366MBR4)
  aldehydo-D-ribose 5-phosphate + D-glyceraldehyde 3-phosphate + L-glutamine = pyridoxal 5'-phosphate + L-glutamate + phosphate + 3 H2O + H(+) [RHEA:31507]
Member: pyridoxal 5'-phosphate synthase (glutamine hydrolyzing) (EC 4.3.3.6); glutaminase (EC 3.5.1.2). Genes: pdxT (ALNOE001_00170, A0A366MEX2)
  aldehydo-D-ribose 5-phosphate + D-glyceraldehyde 3-phosphate + L-glutamine = pyridoxal 5'-phosphate + L-glutamate + phosphate + 3 H2O + H(+) [RHEA:31507]
  L-glutamine + H2O = L-glutamate + NH4(+) [RHEA:15889]

Pathway: pyridoxal 5'-phosphate biosynthesis (cofactor biosynthesis) in Candidatus Methanobinarius endosymbioticus.
